Phosphatidylinositol signaling pathway in Opisthocomus hoazin

Class: Signal transduction. Proteins placed by automatic annotation (unreviewed entries).

Member. Genes: N306_08473 (A0A091WMU0)
  1D-myo-inositol 3,4-bisphosphate + H2O = 1D-myo-inositol 3-phosphate + phosphate [RHEA:43388]
Member. Genes: N306_09063 (A0A091VEC4)
  1D-myo-inositol 3,4-bisphosphate + H2O = 1D-myo-inositol 3-phosphate + phosphate [RHEA:43388]
  1D-myo-inositol 1,3,4-trisphosphate + H2O = 1D-myo-inositol 1,3-bisphosphate + phosphate [RHEA:43392]
